Cell cycle organisation > mitosis and meiosis > chromosome segregation > centromere assembly and maintenance > CENH3-recruitment factor (KNL2/Mis18)
Eucalyptus grandis, MapMan bin assignment (PLAZA 5.0)

Identifier: 13.3.2.2.4
Parent bin: Cell cycle organisation > mitosis and meiosis > chromosome segregation > centromere assembly and maintenance

Genes assigned to this bin (1):
- LOC104423053 (kinetochore-associated protein KNL-2 homolog)
